TEK
Organism: Canis lupus familiaris

Ligands in cell-cell communication lists:
1. ANGPT1 (Angiopoietin-1): listed by ConnectomeDB2025; inferred from the human pair; PMID 12427764, 8980223, 8980224, 9723709
2. ANGPT2 (Angiopoietin-2): listed by ConnectomeDB2025; inferred from the human pair; PMID 9204896, 9723709
3. ANGPT4: listed by ConnectomeDB2025; inferred from the human pair; PMID 10051567, 15284220
4. ANGPTL1: listed by ConnectomeDB2025; inferred from the human pair; PMID 10051567
5. PROC (Vitamin K-dependent protein C): listed by ConnectomeDB2025; inferred from the human pair; PMID 28005151
6. SVEP1: listed by ConnectomeDB2025; inferred from the human pair; PMID 37097004